One subsystem of AGORA2 Streptococcus sobrinus TCI 50, a genome-scale metabolic model of Streptococcus sobrinus TCI 50, version 2.01: 18 reactions and 2 genes.

- L-alanyl-L-aspartate + H2O <-> L-alanine + L-aspartate in the cytosol. Hydrolysis of L-alanyl-L-aspartate (EC 3.4.11.23), encoded by K13_RS0101300 or K13_RS0107975. MetaNetX MNXR63966.
- L-alanyl-L-glutamine + H2O <-> L-alanine + L-glutamine in the cytosol. Hydrolysis of L-alanyl-L-glutamine (EC 3.4.11.23), encoded by K13_RS0101300 or K13_RS0107975. MetaNetX MNXR63967.
- L-alanyl-L-glutamate + H2O <-> L-alanine + L-glutamate in the cytosol. Hydrolysis of L-alanyl-L-glutamate (EC 3.4.11.23), encoded by K13_RS0101300 or K13_RS0107975. MetaNetX MNXR46338.
- L-alanylglycine + H2O <-> L-alanine + Glycine in the cytosol. Hydrolysis of L-alanylglycine (EC 3.4.11.23), encoded by K13_RS0101300 or K13_RS0107975. MetaNetX MNXR63968.
- L-alanyl-L-histidine + H2O <-> L-alanine + L-histidine in the cytosol. Hydrolysis of L-alanyl-L-histidine (EC 3.4.11.23), encoded by K13_RS0101300 or K13_RS0107975. MetaNetX MNXR63969.
- L-alanyl-L-leucine + H2O <-> L-alanine + L-leucine in the cytosol. Hydrolysis of L-alanyl-L-leucine (EC 3.4.11.23), encoded by K13_RS0101300 or K13_RS0107975. MetaNetX MNXR14387.
- L-alanyl-L-threonine + H2O <-> L-alanine + L-threonine in the cytosol. Hydrolysis of L-alanyl-L-threonine (EC 3.4.11.23), encoded by K13_RS0101300 or K13_RS0107975. MetaNetX MNXR80879.
- H2O + L-methionyl-L-alanine <-> L-alanine + L-methionine in the cytosol. Hydrolysis of L-methionyl-L-alanine (EC 3.4.11.23), encoded by K13_RS0101300 or K13_RS0107975. MetaNetX MNXR80876.
- Glycyl-L-methionine + H2O <-> Glycine + L-methionine in the cytosol. Hydrolysis of Glycyl-L-methionine (EC 3.4.11.23), encoded by K13_RS0101300 or K13_RS0107975. MetaNetX MNXR63965.
- Glycyl-L-asparagine + H2O <-> L-asparagine + Glycine in the cytosol. Hydrolysis of Glycyl-L-asparagine (EC 3.4.11.23), encoded by K13_RS0101300 or K13_RS0107975. MetaNetX MNXR63971.
- Glycyl-L-aspartate + H2O <-> L-aspartate + Glycine in the cytosol. Hydrolysis of Glycyl-L-aspartate (EC 3.4.11.23), encoded by K13_RS0101300 or K13_RS0107975. MetaNetX MNXR63975.
- Glycyl-L-glutamine + H2O <-> L-glutamine + Glycine in the cytosol. Hydrolysis of Glycyl-L-glutamine (EC 3.4.11.23), encoded by K13_RS0101300 or K13_RS0107975. MetaNetX MNXR63972.
- Glycyl-L-glutamate + H2O <-> L-glutamate + Glycine in the cytosol. Hydrolysis of Glycyl-L-glutamate (EC 3.4.11.23), encoded by K13_RS0101300 or K13_RS0107975. MetaNetX MNXR63973.
- Glycylleucine + H2O <-> Glycine + L-leucine in the cytosol. Hydrolysis of Glycylleucine (EC 3.4.11.2), encoded by K13_RS0101300 or K13_RS0107975. MetaNetX MNXR100349.
- Glycylphenylalanine + H2O <-> Glycine + L-phenylalanine in the cytosol. Hydrolysis of Glycylphenylalanine (EC 3.4.11.2), encoded by K13_RS0101300 or K13_RS0107975. MetaNetX MNXR100357.
- Glycylproline + H2O <-> Glycine + L-proline in the cytosol. Hydrolysis of Prolylglycine (EC 3.4.13.18), encoded by K13_RS0101300 or K13_RS0107975. MetaNetX MNXR100360.
- Glycyl-L-tyrosine + H2O <-> Glycine + L-tyrosine in the cytosol. Hydrolysis of Glycyl-L-tyrosine (EC 3.4.11.23), encoded by K13_RS0101300 or K13_RS0107975. MetaNetX MNXR29607.
- Gly-Cys + H2O -> L-cysteine + Glycine in the cytosol. Gly-Cys aminopeptidase, encoded by K13_RS0101300 or K13_RS0107975. MetaNetX MNXR29604.

Genes: K13_RS0101300, K13_RS0107975

Subsystem: Peptide metabolism